Lipid IV(A) biosynthesis in Aliiroseovarius sediminilitoris

Class: Glycolipid biosynthesis. Proteins placed by automatic annotation (unreviewed entries).

Sub-pathway: lipid IV(A) from (3R)-3-hydroxytetradecanoyl-[acyl-carrier-protein] and UDP-N-acetyl-alpha-D-glucosamine
Step 1 of 6: acyl-[acyl-carrier-protein]--UDP-N-acetylglucosamine O-acyltransferase (EC 2.3.1.129). Genes: lpxA (SAMN05444851_1840, A0A1I0PRJ3)
  a (3R)-hydroxyacyl-[ACP] + UDP-N-acetyl-alpha-D-glucosamine = a UDP-3-O-[(3R)-3-hydroxyacyl]-N-acetyl-alpha-D-glucosamine + holo-[ACP] [RHEA:67812]
Step 2 of 6: UDP-3-O-acyl-N-acetylglucosamine deacetylase (EC 3.5.1.108). Genes: lpxC (SAMN05444851_2054, A0A1I0PZ48)
  a UDP-3-O-[(3R)-3-hydroxyacyl]-N-acetyl-alpha-D-glucosamine + H2O = a UDP-3-O-[(3R)-3-hydroxyacyl]-alpha-D-glucosamine + acetate [RHEA:67816]
Step 6 of 6: tetraacyldisaccharide 4'-kinase (EC 2.7.1.130). Genes: lpxK (SAMN05444851_0228, A0A1I0MRC0)
  a lipid A disaccharide + ATP = a lipid IVA + ADP + H(+) [RHEA:67840]
